Organism: Durio zibethinus
Source: MapMan bin assignment (PLAZA 5.0)

Aminodeoxychorismate synthase (2):
Duzib128G1610 Duzib128G1556

Aminodeoxychorismate lyase (3):
Duzib213G0289, Duzib187G1940, Duzib168G1840

MapMan bin: Coenzyme metabolism > tetrahydrofolate metabolism > p-aminobenzoate biosynthesis
Identifier: 7.5.1
Parent bin: Coenzyme metabolism > tetrahydrofolate metabolism
Child terms with annotated genes: Coenzyme metabolism > tetrahydrofolate metabolism > p-aminobenzoate biosynthesis > aminodeoxychorismate synthase (2); Coenzyme metabolism > tetrahydrofolate metabolism > p-aminobenzoate biosynthesis > aminodeoxychorismate lyase (3)
